MapMan bin: RNA biosynthesis > transcriptional regulation > AP2/ERF  transcription factor superfamily > transcription factor (AP2)
Species: Allium sativum
Database: MapMan bin assignment (PLAZA 5.0)
Identifier: 15.5.7.3
Parent bin: RNA biosynthesis > transcriptional regulation > AP2/ERF  transcription factor superfamily

Genes assigned to this bin (29):
Asa1G03964, Asa4G00677, Asa5G03649, Asa1G03565, Asa3G00663, Asa4G05189, Asa5G04165, Asa5G04167, Asa5G01813, Asa6G06767, Asa8G00131, Asa0G05798, Asa3G00683, Asa4G05196, Asa8G03944, Asa6G04690, Asa7G02976, Asa2G02444, Asa8G04796, Asa8G03520, Asa2G02015, Asa1G03566, Asa3G01401, Asa0G05235, Asa6G02175,
Asa3G00682, Asa6G04691, Asa1G01000, Asa5G04569
